Organism: Pseudolactococcus laudensis. Proteins placed by automatic annotation (unreviewed entries).

Sub-pathway: D-glyceraldehyde 3-phosphate and acetaldehyde from 2-deoxy-alpha-D-ribose 1-phosphate
Step 2 of 2: deoxyribose-phosphate aldolase (EC 4.1.2.4). Genes: deoC (HZR21_09030, A0A7V8N203)
  2-deoxy-D-ribose 5-phosphate = D-glyceraldehyde 3-phosphate + acetaldehyde [RHEA:12821]

Pathway: 2-deoxy-D-ribose 1-phosphate degradation (carbohydrate degradation) in Pseudolactococcus laudensis.
